Pathway: Lipopolysaccharide biosynthesis - Rhodoferax mekongensis
KEGG pathway rmk00540
Organism: Rhodoferax mekongensis (Prokaryotes > Bacteria > Betaproteobacteria > Rhodoferax)
Projected from a reference pathway through KEGG orthologs, so not all of it need apply to this organism.
Class: Metabolism > Glycan biosynthesis and metabolism

## KDO2-lipid A biosynthesis, Raetz pathway, LpxL-LpxM type (module M00060, partly present)
1. UDP-N-acetyl-alpha-D-glucosamine => UDP-3-O-(3-hydroxytetradecanoyl)-N-acetylglucosamine. (3R)-3-Hydroxytetradecanoyl-[acyl-carrier protein] + UDP-N-acetyl-alpha-D-glucosamine <=> Acyl-carrier protein + UDP-3-O-(3-hydroxytetradecanoyl)-N-acetylglucosamine (R04567, EC 2.3.1.129). Catalysed by UDP-N-acetylglucosamine acyltransferase: lpxA (RAN89_09890).
2. UDP-3-O-(3-hydroxytetradecanoyl)-N-acetylglucosamine => UDP-3-O-(3-hydroxytetradecanoyl)-D-glucosamine. UDP-3-O-(3-hydroxytetradecanoyl)-N-acetylglucosamine + H2O <=> UDP-3-O-(3-hydroxytetradecanoyl)-D-glucosamine + Acetate (R04587, EC 3.5.1.108). Catalysed by UDP-3-O-[3-hydroxymyristoyl] N-acetylglucosamine deacetylase: lpxC (RAN89_05595).
3. UDP-3-O-(3-hydroxytetradecanoyl)-D-glucosamine => UDP-2,3-bis(3-hydroxytetradecanoyl)glucosamine. Reaction R04550. No gene is listed for this step.
4. UDP-2,3-bis(3-hydroxytetradecanoyl)glucosamine => Lipid X. UDP-2,3-bis(3-hydroxytetradecanoyl)glucosamine + H2O <=> UMP + Lipid X (R04549, EC 3.6.1.54). Catalysed by UDP-2,3-diacylglucosamine hydrolase: RAN89_10885.
5. UDP-2,3-bis(3-hydroxytetradecanoyl)glucosamine + Lipid X => Lipid A disaccharide. UDP-2,3-bis(3-hydroxytetradecanoyl)glucosamine + Lipid X <=> UDP + Lipid A disaccharide (R04606, EC 2.4.1.182). Catalysed by lipid-A-disaccharide synthase: lpxB (RAN89_09895).
6. Lipid A disaccharide => 2,3,2'3'-Tetrakis(3-hydroxytetradecanoyl)-D-glucosaminyl-1,6-beta-D-glucosamine 1,4'-bisphosphate. ATP + Lipid A disaccharide <=> ADP + 2,3,2'3'-Tetrakis(3-hydroxytetradecanoyl)-D-glucosaminyl-1,6-beta-D-glucosamine 1,4'-bisphosphate (R04657, EC 2.7.1.130). Catalysed by tetraacyldisaccharide 4'-kinase: lpxK (RAN89_14165).
7. 2,3,2'3'-Tetrakis(3-hydroxytetradecanoyl)-D-glucosaminyl-1,6-beta-D-glucosamine 1,4'-bisphosphate => 3-Deoxy-D-manno-octulosonyl-lipid IV(A). 2,3,2'3'-Tetrakis(3-hydroxytetradecanoyl)-D-glucosaminyl-1,6-beta-D-glucosamine 1,4'-bisphosphate + CMP-3-deoxy-D-manno-octulosonate <=> 3-Deoxy-D-manno-octulosonyl-lipid IV(A) + CMP (R04658, EC 2.4.99.12). Catalysed by 3-deoxy-D-manno-octulosonic-acid transferase: RAN89_16590.
8. 3-Deoxy-D-manno-octulosonyl-lipid IV(A) => KDO2-lipid IVA. 3-Deoxy-D-manno-octulosonyl-lipid IV(A) + CMP-3-deoxy-D-manno-octulosonate <=> KDO2-lipid IVA + CMP (R05074, EC 2.4.99.13). Catalysed by 3-deoxy-D-manno-octulosonic-acid transferase: RAN89_16590.
9. KDO2-lipid IVA => Lauroyl-KDO2-lipid IV(A). Dodecanoyl-[acyl-carrier protein] + KDO2-lipid IVA <=> Lauroyl-KDO2-lipid IV(A) + Acyl-carrier protein (R05146, EC 2.3.1.241). Catalysed by Kdo2-lipid IVA lauroyltransferase/acyltransferase: RAN89_06980, RAN89_06985.
10. Lauroyl-KDO2-lipid IV(A) => KDO2-lipid A. Reaction R05075. No gene is listed for this step.

## Further reactions
* Octadecanoyl-[acyl-carrier protein] + H. pylori KDO2-lipid IVA <=> Stearoyl-KDO2-lipid IVA + Acyl-carrier protein (R12193, EC 2.3.1.-). Catalysed by Kdo2-lipid IVA lauroyltransferase/acyltransferase: RAN89_06980, RAN89_06985.
* 3-Deoxy-D-manno-octulosonyl-lipid IV(A) + CMP-3-deoxy-D-manno-octulosonate <=> Di[3-deoxy-D-manno-octulosonyl]-lipid IV(A) + CMP (R06285, EC 2.4.99.13). Catalysed by 3-deoxy-D-manno-octulosonic-acid transferase: RAN89_16590.

## Other genes on the map
* waaC (RAN89_16595): (GenBank) lipopolysaccharide heptosyltransferase I [K02841; EC 2.4.99.23]
* waaF (RAN89_01820): (GenBank) lipopolysaccharide heptosyltransferase II [K02843; EC 2.4.99.24]
